Salicylate biosynthesis

Organism: Aegilops tauschii
Source: Plant Reactome R-ATA-1119261; GO: salicylic acid biosynthetic process (GO:0009697)

Inferred computationally, by protein orthology, from the curated rice pathway; names of forms and residue numbers follow that pathway's proteins.

Parent pathway: Secondary metabolism

Steps (the source gives no order):

Reaction 1: isochorismate synthase, plastid stroma
CRSM -> isochorismate
Takes place in: plastid stroma
Catalyst: LOC109770105, isochorismate synthase activity (EC 5.4.4.2)
Where:
  CRSM = chorismic acid
  isochorismate = isochorismic acid

Reaction 2: Phenylalanine ammonia-lyase
L-Phe -> NH3 + trans-cinnamate
Takes place in: cytosol
Catalyst: phenylalanine ammonia-lyase, phenylalanine ammonia-lyase activity (EC 4.3.1.24)
Where:
  L-Phe = L-phenylalanine zwitterion
  trans-cinnamate = trans-cinnamic acid
  phenylalanine ammonia-lyase = any of Homologues of phenylalanine ammonia-lyase (LOC_OS04G43800.1), Homologues of phenylalanine ammonia-lyase (LOC_OS02G41630.1), LOC109764464
  Homologues of phenylalanine ammonia-lyase (LOC_OS04G43800.1) = any of AET1Gv20256300, AET2Gv20412700, LOC109758784, LOC109750207, LOC109736056, AET2Gv20449500, AET2Gv20850800, LOC109758790, AET2Gv20412400, LOC109767405, AET2Gv20850900, LOC109758772
  Homologues of phenylalanine ammonia-lyase (LOC_OS02G41630.1) = any of LOC109786255, LOC109782978, LOC109764465
Follows, from another pathway: aromatic amino acid transferase (in Phenylalanine biosynthesis I)
Leads on, in another pathway, to: Trans-cinnamate 4-monooxygenase (in Phenylpropanoid biosynthesis, initial reactions)

Genes (17): AET1Gv20256300, AET2Gv20412400, AET2Gv20412700, AET2Gv20449500, AET2Gv20850800, AET2Gv20850900, LOC109736056, LOC109750207, LOC109758772, LOC109758784, LOC109758790, LOC109764464, LOC109764465, LOC109767405, LOC109770105, LOC109782978, LOC109786255